A KEGG organism pathway
Organism: Vulgatibacter incomptus (Prokaryotes > Bacteria > Myxococcota > Vulgatibacter)
Projected from a reference pathway through KEGG orthologs, so not all of it need apply to this organism.

Reaction sequence 1 (genes listed for only part of it):
1) L-Aspartate => 4-Phospho-L-aspartate. ATP + L-Aspartate <=> ADP + 4-Phospho-L-aspartate (R00480, EC 2.7.2.4). Catalysed by aspartate kinase: AKJ08_1756.
2) 4-Phospho-L-aspartate => L-Aspartate 4-semialdehyde. L-Aspartate 4-semialdehyde + Orthophosphate + NADP+ <=> 4-Phospho-L-aspartate + NADPH + H+ (R02291, EC 1.2.1.11). Catalysed by aspartate-semialdehyde dehydrogenase: AKJ08_1744, AKJ08_1938.
3) L-Aspartate 4-semialdehyde => (2S,4S)-4-Hydroxy-2,3,4,5-tetrahydrodipicolinate. L-Aspartate 4-semialdehyde + Pyruvate <=> (2S,4S)-4-Hydroxy-2,3,4,5-tetrahydrodipicolinate + H2O (R10147, EC 4.3.3.7). Catalysed by 4-hydroxy-tetrahydrodipicolinate synthase: AKJ08_2159.
4) (2S,4S)-4-Hydroxy-2,3,4,5-tetrahydrodipicolinate => 2,3,4,5-Tetrahydrodipicolinate. 2,3,4,5-Tetrahydrodipicolinate + NAD+ + H2O <=> (2S,4S)-4-Hydroxy-2,3,4,5-tetrahydrodipicolinate + NADH + H+ (R04198, EC 1.17.1.8). Catalysed by 4-hydroxy-tetrahydrodipicolinate reductase: AKJ08_2158. Alternatively: 2,3,4,5-Tetrahydrodipicolinate + NADP+ + H2O <=> (2S,4S)-4-Hydroxy-2,3,4,5-tetrahydrodipicolinate + NADPH + H+ (R04199, EC 1.17.1.8). Catalysed by 4-hydroxy-tetrahydrodipicolinate reductase: AKJ08_2158.
5) 2,3,4,5-Tetrahydrodipicolinate <=> LL-2,6-Diaminoheptanedioate. LL-2,6-Diaminoheptanedioate + 2-Oxoglutarate <=> 2,3,4,5-Tetrahydrodipicolinate + L-Glutamate + H2O (R07613, EC 2.6.1.83). Catalysed by LL-diaminopimelate aminotransferase: AKJ08_1843.
6) LL-2,6-Diaminoheptanedioate <=> meso-2,6-Diaminoheptanedioate (R02735, EC 5.1.1.7). Catalysed by diaminopimelate epimerase: AKJ08_1844.
7) meso-2,6-Diaminoheptanedioate => L-Lysine. Reaction R00451. No gene is listed for this step.

Further reactions:
- N-Succinyl-2-L-amino-6-oxoheptanedioate <=> N-Succinyl-LL-2,6-diaminoheptanedioate. N-Succinyl-LL-2,6-diaminoheptanedioate + 2-Oxoglutarate <=> N-Succinyl-2-L-amino-6-oxoheptanedioate + L-Glutamate (R04475, EC 2.6.1.17). Catalysed by acetylornithine/N-succinyldiaminopimelate aminotransferase: AKJ08_0162.
- L-2-Amino-6-oxoheptanedioate <=> meso-2,6-Diaminoheptanedioate. meso-2,6-Diaminoheptanedioate + NADP+ + H2O <=> L-2-Amino-6-oxoheptanedioate + Ammonia + NADPH + H+ (R02755, EC 1.4.1.16). Catalysed by diaminopimelate dehydrogenase: AKJ08_2232.
- LysW-gamma-L-alpha-aminoadipyl 6-phosphate => LysW-gamma-L-alpha-aminoadipate 6-semialdehyde. LysW-gamma-L-alpha-aminoadipyl 6-phosphate + NADPH + H+ <=> LysW-gamma-L-alpha-aminoadipate 6-semialdehyde + NADP+ + Orthophosphate (R09777, EC 1.2.1.103). Catalysed by [amino group carrier protein]-6-phospho-L-2-aminoadipate/5-phospho-L-glutamate reductase: AKJ08_2701.
- meso-2,6-Diaminoheptanedioate => UDP-N-acetylmuramoyl-L-alanyl-gamma-D-glutamyl-meso-2,6-diaminopimelate. ATP + UDP-N-acetylmuramoyl-L-alanyl-D-glutamate + meso-2,6-Diaminoheptanedioate <=> ADP + Orthophosphate + UDP-N-acetylmuramoyl-L-alanyl-gamma-D-glutamyl-meso-2,6-diaminopimelate (R02788, EC 6.3.2.13). Catalysed by UDP-N-acetylmuramoyl-L-alanyl-D-glutamate--2,6-diaminopimelate ligase: AKJ08_2255.
- UDP-N-acetylmuramoyl-L-alanyl-gamma-D-glutamyl-meso-2,6-diaminopimelate => UDP-N-acetylmuramoyl-L-alanyl-D-glutamyl-6-carboxy-L-lysyl-D-alanyl-D-alanine. ATP + UDP-N-acetylmuramoyl-L-alanyl-gamma-D-glutamyl-meso-2,6-diaminopimelate + D-Alanyl-D-alanine <=> ADP + Orthophosphate + UDP-N-acetylmuramoyl-L-alanyl-D-glutamyl-6-carboxy-L-lysyl-D-alanyl-D-alanine (R04617, EC 6.3.2.10). Catalysed by UDP-N-acetylmuramoyl-tripeptide--D-alanyl-D-alanine ligase: AKJ08_2254.

The pathway described above: Lysine biosynthesis - Vulgatibacter incomptus
KEGG pathway vin00300
Class: Metabolism > Amino acid metabolism
